One subsystem of AGORA2 Corynebacterium accolens ATCC 49725, a genome-scale metabolic model of Corynebacterium accolens ATCC 49725, version 2.01: 5 reactions and 4 genes.

1. L-2-Amino-6-oxopimelate conversion to 2,3,4,5-Tetrahydrodipicolinate (spontaneous)
   L-2-Amino-6-oxopimelate => H2O + H+ + 2,3,4,5-Tetrahydrodipicolinate  (cytosol)

2. tetrahydrodipicolinate succinylase, EC 2.3.1.117
   H2O + Succinyl-CoA + 2,3,4,5-Tetrahydrodipicolinate => CoA + N-Succinyl-2-L-amino-6-oxoheptanedioate  (cytosol)
   Genes: HMPREF0276_RS09985

3. succinyl-diaminopimelate desuccinylase, EC 3.5.1.18
   H2O + N-Succinyl-LL-2,6-diaminoheptanedioate => LL-2,6-Diaminoheptanedioate + Succinate  (cytosol)
   Genes: HMPREF0276_RS09995

4. diaminopimelate epimerase, EC 5.1.1.7
   LL-2,6-Diaminoheptanedioate <=> meso-2,6-Diaminoheptanedioate  (cytosol)
   Genes: HMPREF0276_RS06080

5. diaminopimelate decarboxylase, EC 4.1.1.20
   meso-2,6-Diaminoheptanedioate + H+ => CO2 + L-lysine  (cytosol)
   Genes: HMPREF0276_RS10255

Genes: HMPREF0276_RS10255, HMPREF0276_RS06080, HMPREF0276_RS09995, HMPREF0276_RS09985

Subsystem: Lysine metabolism